Carbohydrate-active enzymes of one genome, by CAZy family (locus or protein name [GenBank protein]).
Glycoside Hydrolases (GH) in 37 proteins; GlycosylTransferases (GT) in 29 proteins; Polysaccharide Lyases (PL) in 1 proteins; Carbohydrate Esterases (CE) in 5 proteins; Auxiliary Activitys (AA) in 2 proteins; Carbohydrate-Binding Modules (CBM) in 20 proteins

GH1 (1): FORC73_1294 [AYC05267.1]
GH2 (1): FORC73_0539 [AYC04527.1]
GH3 (2): FORC73_0176 [AYC04168.1]; FORC73_2093 [AYC06059.1]
GH4 (1): FORC73_1520 [AYC05488.1]
GH9 (1): FORC73_2166 [AYC06132.1]
GH13 (2): FORC73_1870 [AYC05836.1]; FORC73_3350 [AYC07297.1]
GH13+CBM20 (1): FORC73_3133 [AYC07084.1]
GH18 (2): FORC73_3156 [AYC07107.1]; FORC73_1719 (fragment) [AYC05685.1]
GH18+CBM5 (1): FORC73_2685 [AYC06647.1]
GH20 (2): FORC73_2168 [AYC06134.1]; FORC73_0652 [AYC04640.1]
GH23 (3): FORC73_2298 [AYC06260.1]; FORC73_1911 [AYC05877.1]; FORC73_2086 [AYC06052.1]
GH23+CBM50+CBM50+CBM50 (1): FORC73_0628 [AYC04616.1]
GH32 (1): FORC73_3191 [AYC07142.1]
GH36 (1): FORC73_1164 [AYC05146.1]
GH73 (1): FORC73_0677 [AYC04665.1]
GH77 (1): FORC73_2672 [AYC06634.1]
GH94 (1): FORC73_2169 [AYC06135.1]
GH102 (1): FORC73_0557 [AYC04545.1]
GH103 (1): FORC73_0894 [AYC04878.1]
GH186 (1): FORC73_1516 [AYC05484.1]
GHnc (4): FORC73_1391 [AYC05362.1]; FORC73_2891 [AYC06849.1]; FORC73_0837 [AYC04823.1]; FORC73_1837 [AYC05803.1]
GT1 (1): FORC73_0394 [AYC04384.1]
GT2 (6): FORC73_2487 [AYC06449.1]; FORC73_2505 [AYC06467.1]; FORC73_2536 [AYC06498.1]; FORC73_2511 [AYC06473.1]; FORC73_1517 [AYC05485.1]; FORC73_2484 [AYC06446.1]
GT4 (4): FORC73_1858 [AYC05824.1]; FORC73_2483 [AYC06445.1]; FORC73_2485 [AYC06447.1]; FORC73_1863 [AYC05829.1]
GT4+CE4 (1): FORC73_2521 [AYC06483.1]
GT5 (1): FORC73_1129 [AYC05111.1]
GT9 (3): FORC73_2535 [AYC06497.1]; FORC73_2525 [AYC06487.1]; FORC73_2537 [AYC06499.1]
GT19 (1): FORC73_0619 [AYC04607.1]
GT25 (1): FORC73_2524 [AYC06486.1]
GT26 (1): FORC73_1856 [AYC05822.1]
GT28 (1): FORC73_0475 [AYC04463.1]
GT30 (1): FORC73_2527 [AYC06489.1]
GT32 (1): FORC73_2526 [AYC06488.1]
GT35 (1): FORC73_2671 [AYC06633.1]
GT51 (2): FORC73_2179 [AYC06145.1]; FORC73_0251 [AYC04243.1]
GT119 (2): FORC73_0474 [AYC04462.1]; FORC73_1836 [AYC05802.1]
GT121 (1): FORC73_2523 [AYC06485.1]
GT129 (1): FORC73_2486 [AYC06448.1]
PLnc (1): FORC73_1854 [AYC05820.1]
CE4+CBM12+CBM12 (1): FORC73_1524 [AYC05492.1]
CE9 (2): FORC73_1795 [AYC05761.1]; FORC73_1041 [AYC05025.1]
CE11 (1): FORC73_0480 [AYC04468.1]
AA10+CBM5 (1): FORC73_2786 [AYC06746.1]
AA10+CBM73 (1): FORC73_3316 [AYC07263.1]
CBM5 (1): FORC73_0177 [AYC04169.1]
CBM5+GH18 (1): FORC73_3226 [AYC07175.1]
CBM5+GH19 (1): FORC73_1998 [AYC05964.1]
CBM34+GH13 (1): FORC73_3141 [AYC07092.1]
CBM40+GH33+CBMnc+GH33 (1): FORC73_1040 [AYC05024.1]
CBM41+CBM41+CBM48+GH13 (1): FORC73_0191 [AYC04183.1]
CBM48+GH13 (2): FORC73_3502 [AYC07439.1]; FORC73_2673 [AYC06635.1]
CBM50 (2): FORC73_2241 [AYC06203.1]; FORC73_0035 [AYC04029.1]
CBM50+CBM50+CBM50 (1): FORC73_2403 [AYC06365.1]
CBM69 (1): FORC73_3135 [AYC07086.1]

Together, these records describe Vibrio cholerae FORC_073.